MapMan bin: Nutrient uptake > phosphorus assimilation > phosphate uptake > phosphate transporter trafficking factor (PHF1)
Species: Gossypium hirsutum
Database: MapMan bin assignment (PLAZA 5.0)
Identifier: 25.3.2.3
Parent bin: Nutrient uptake > phosphorus assimilation > phosphate uptake

Genes assigned to this bin (4):
- Gohir.D01G118600
- Gohir.A01G129000
- Gohir.A07G097700
- Gohir.D07G102000
